# Protein homeostasis > ubiquitin-proteasome system > ubiquitin-fold protein conjugation > MUB conjugation

Organism: Oryza sativa Japonica Group
Source: MapMan bin assignment (MapMan store resource 541)

Protein homeostasis > ubiquitin-proteasome system > ubiquitin-fold protein conjugation > MUB conjugation > ubiquitin-fold protein (MUB) (4):
LOC4330742, LOC4333160, LOC4335685, LOC4340533

Protein homeostasis > ubiquitin-proteasome system > ubiquitin-fold protein conjugation > MUB conjugation > conjugation E2 protein (8):
- LOC4346639 (ubiquitin-conjugating enzyme E2-17 kDa)
- LOC4327451 (ubiquitin-conjugating enzyme E2-17 kDa)
- LOC4328114 (ubiquitin-conjugating enzyme E2 28)
- LOC4328940 (ubiquitin-conjugating enzyme E2 5B-like)
- LOC4337331 (ubiquitin-conjugating enzyme E2 28)
- LOC4327450 (ubiquitin-conjugating enzyme E2-17 kDa)
- LOC4327162 (ubiquitin-conjugating enzyme E2 5A-like)
- LOC4341133 (ubiquitin-conjugating enzyme E2-17 kDa)

Identifier: 19.2.2.5
Parent bin: Protein homeostasis > ubiquitin-proteasome system > ubiquitin-fold protein conjugation
Child terms with annotated genes: Protein homeostasis > ubiquitin-proteasome system > ubiquitin-fold protein conjugation > MUB conjugation > ubiquitin-fold protein (MUB) (4); Protein homeostasis > ubiquitin-proteasome system > ubiquitin-fold protein conjugation > MUB conjugation > conjugation E2 protein (8)
